Cholesterol metabolism in Streptococcus massiliensis DSM 18628
Subsystem of AGORA2 Streptococcus massiliensis DSM 18628, a genome-scale metabolic model of Streptococcus massiliensis DSM 18628, version 2.01. It holds 3 reactions and 2 genes.

1. Dimethylallyltranstransferase, EC 2.5.1.1
   Dimethylallyl diphosphate + Isopentenyl diphosphate → Geranyl diphosphate + Diphosphate  (cytosol)
   Genes: unknown genes and A3I3_RS0107375 and unknown gene

2. Geranyltranstransferase, EC 2.5.1.10
   Geranyl diphosphate + Isopentenyl diphosphate → Farnesyl diphosphate + Diphosphate  (cytosol)
   Genes: unknown gene and A3I3_RS0107375 and unknown genes

3. Farnesyltranstransferase (Trans, Trans, Cis-Geranylgeranyl Diphosphate-Generating), EC 2.5.1.-
   Farnesyl diphosphate + Isopentenyl diphosphate → Diphosphate + trans,trans,cis-Geranylgeranyl diphosphate  (cytosol)
   Genes: A3I3_RS0101830